UMP biosynthesis via de novo pathway in Planotetraspora mira

Class: Pyrimidine metabolism. Proteins placed by automatic annotation (unreviewed entries).

Sub-pathway: (S)-dihydroorotate from bicarbonate
Step 1 of 3: carbamoyl-phosphate synthase (glutamine-hydrolyzing) (EC 6.3.5.5); glutaminase (EC 3.5.1.2). Genes: carA (Pmi06nite_02250, A0A8J3TGY7)
  hydrogencarbonate + L-glutamine + 2 ATP + H2O = carbamoyl phosphate + L-glutamate + 2 ADP + phosphate + 2 H(+) [RHEA:18633]
  L-glutamine + H2O = L-glutamate + NH4(+) [RHEA:15889]
Step 1 of 3: carbamoyl-phosphate synthase (glutamine-hydrolyzing) (EC 6.3.5.5); carbamoyl-phosphate synthase (ammonia) (EC 6.3.4.16). Genes: carB (Pmi06nite_02240, A0A8J3X3P0)
  hydrogencarbonate + L-glutamine + 2 ATP + H2O = carbamoyl phosphate + L-glutamate + 2 ADP + phosphate + 2 H(+) [RHEA:18633]
  hydrogencarbonate + NH4(+) + 2 ATP = carbamoyl phosphate + 2 ADP + phosphate + 2 H(+) [RHEA:18029]
Step 2 of 3: aspartate carbamoyltransferase (EC 2.1.3.2). Genes: pyrB (Pmi06nite_02270, A0A8J3TGM3)
  carbamoyl phosphate + L-aspartate = N-carbamoyl-L-aspartate + phosphate + H(+) [RHEA:20013]
Step 3 of 3: dihydroorotase (EC 3.5.2.3). Genes: pyrC (Pmi06nite_02260, A0A8J3TIG7)
  (S)-dihydroorotate + H2O = N-carbamoyl-L-aspartate + H(+) [RHEA:24296]

Sub-pathway: orotate from (S)-dihydroorotate (quinone route)
Step 1 of 1: dihydroorotate dehydrogenase (quinone) (EC 1.3.5.2). Genes: pyrD_2 (Pmi06nite_60420, A0A8J3X979)
  (S)-dihydroorotate + a quinone = orotate + a quinol [RHEA:30187]

Sub-pathway: UMP from orotate
Step 1 of 2: orotate phosphoribosyltransferase (EC 2.4.2.10). Genes: pyrE (Pmi06nite_17670, A0A8J3X5A4)
  orotidine 5'-phosphate + diphosphate = orotate + 5-phospho-alpha-D-ribose 1-diphosphate [RHEA:10380]
Step 2 of 2: orotidine-5'-phosphate decarboxylase (EC 4.1.1.23). Genes: pyrF (Pmi06nite_02210, A0A8J3X4M7)
  orotidine 5'-phosphate + H(+) = UMP + CO2 [RHEA:11596]

Not placed at a step:
Member. Genes: pyrD_1 (Pmi06nite_02220, A0A8J3X3S1)
  (S)-dihydroorotate + A = orotate + AH2 [RHEA:18073]
